Organism: Chlamydomonas reinhardtii
Source: MapMan bin assignment (MapMan 3, JGI v5.5)

Shikimate kinase (2):
CHLRE_08g385750v5, CHLRE_10g436350v5

3-dehydroquinate dehydratase/shikimate dehydrogenase (1):
- CHLRE_08g380201v5 (uncharacterized protein)

3-deoxy-D-arabino-heptulosonate 7-phosphate synthase (1):
CHLRE_17g726750v5

5-enolpyruvylshikimate-3-phosphate synthase (1):
- CHLRE_03g181300v5 (uncharacterized protein)

Synthase (1):
- CHLRE_03g145747v5 (uncharacterized protein)

MapMan bin: amino acid metabolism > synthesis > aromatic aa > chorismate
Identifier: 13.1.6.1
Parent bin: amino acid metabolism > synthesis > aromatic aa
Child terms with annotated genes: amino acid metabolism > synthesis > aromatic aa > chorismate > shikimate kinase (2); amino acid metabolism > synthesis > aromatic aa > chorismate > 3-dehydroquinate dehydratase/shikimate dehydrogenase (1); amino acid metabolism > synthesis > aromatic aa > chorismate > 3-deoxy-D-arabino-heptulosonate 7-phosphate synthase (1); amino acid metabolism > synthesis > aromatic aa > chorismate > 5-enolpyruvylshikimate-3-phosphate synthase (1); amino acid metabolism > synthesis > aromatic aa > chorismate > chorismate synthase (1)
